EMBL GEMs Deferribacter desulfuricans SSM1: Membrane Lipid Metabolism
Organism: Deferribacter desulfuricans SSM1
49 reactions and 21 genes.
The model file names no subsystems; reactions are grouped by the subsystem or pathway that their identifiers have in BiGG, VMH, KEGG or MetaCyc, so a group may be only a fragment of its pathway.

- Butanoyl-CoA + FAD <-> Crotonoyl-CoA + FADH2 in the cytosol. Acyl-CoA dehydrogenase (butanoyl-CoA) (EC 1.3.99.3), encoded by WP_013008534.1.
- (S)-3-Hydroxybutanoyl-CoA <-> Crotonoyl-CoA + H2O in the cytosol. 3-hydroxyacyl-CoA dehydratase (3-hydroxybutanoyl-CoA) (EC 4.2.1.55), encoded by WP_013007075.1 or WP_013008770.1 or WP_013008772.1 or WP_041223714.1.
- FAD + Hexanoyl-CoA (n-C6:0CoA) <-> FADH2 + Trans-Hex-2-enoyl-CoA in the cytosol. Acyl-CoA dehydrogenase (hexanoyl-CoA) (EC 1.3.99.3), encoded by WP_013008534.1.
- (S)-3-Hydroxyhexanoyl-CoA <-> H2O + Trans-Hex-2-enoyl-CoA in the cytosol. 3-hydroxyacyl-CoA dehydratase (3-hydroxyhexanoyl-CoA) (EC 4.2.1.74), encoded by WP_013007075.1 or WP_013008770.1 or WP_013008772.1 or WP_041223548.1 or WP_041223714.1.
- FAD + Octanoyl-CoA (n-C8:0CoA) <-> FADH2 + Trans-Oct-2-enoyl-CoA in the cytosol. Acyl-CoA dehydrogenase (octanoyl-CoA) (EC 1.3.99.3), encoded by WP_013008534.1.
- (S)-3-Hydroxyoctanoyl-CoA <-> H2O + Trans-Oct-2-enoyl-CoA in the cytosol. 3-hydroxyacyl-CoA dehydratase (3-hydroxyoctanoyl-CoA) (EC 4.2.1.74), encoded by WP_013007075.1 or WP_013008770.1 or WP_013008772.1 or WP_041223548.1 or WP_041223714.1.
- Dodecanoyl-CoA (n-C12:0CoA) + FAD -> Trans-Dodec-2-enoyl-CoA + FADH2 in the cytosol. Acyl-CoA dehydrogenase (dodecanoyl-CoA) (EC 1.3.99.3), encoded by WP_013008534.1.
- (S)-3-Hydroxydodecanoyl-CoA <-> Trans-Dodec-2-enoyl-CoA + H2O in the cytosol. 3-hydroxyacyl-CoA dehydratase (3-hydroxydodecanoyl-CoA) (EC 4.2.1.74), encoded by WP_013007075.1 or WP_013008770.1 or WP_013008772.1 or WP_041223714.1.
- FAD + Tetradecanoyl-CoA (n-C14:0CoA) <-> FADH2 + Trans-Tetradec-2-enoyl-CoA in the cytosol. Acyl-CoA dehydrogenase (tetradecanoyl-CoA) (EC 1.3.99.3), encoded by WP_013008534.1.
- Tetradecenoyl-CoA (n-C14:1CoA) <-> Trans-Tetradec-2-enoyl-CoA in the cytosol. 3-cis-2-trans-enoyl-CoA isomerase (EC 5.3.3.8), encoded by WP_013007075.1 or WP_013008770.1 or WP_013008772.1 or WP_013009010.1 or WP_041223714.1.
- (S)-3-Hydroxytetradecanoyl-CoA <-> H2O + Trans-Tetradec-2-enoyl-CoA in the cytosol. 3-hydroxyacyl-CoA dehydratase (3-hydroxytetradecanoyl-CoA) (EC 4.2.1.74), encoded by WP_013007075.1 or WP_013008770.1 or WP_013008772.1 or WP_041223548.1 or WP_041223714.1.
- FAD + Stearoyl-CoA (n-C18:0CoA) <-> FADH2 + Trans-Octadec-2-enoyl-CoA in the cytosol. Acyl-CoA dehydrogenase (octadecanoyl-CoA), encoded by WP_013008534.1.
- Octadecenoyl-CoA (n-C18:1CoA) <-> Trans-Octadec-2-enoyl-CoA in the cytosol. 3-cis-2-trans-enoyl-CoA isomerase (EC 5.3.3.8), encoded by WP_013007075.1 or WP_013008770.1 or WP_013008772.1 or WP_013009010.1 or WP_041223714.1.
- (S)-3-Hydroxyoctadecanoyl-CoA <-> H2O + Trans-Octadec-2-enoyl-CoA in the cytosol. 3-hydroxyacyl-CoA dehydratase (3-hydroxyoctadecanoyl-CoA) (EC 4.2.1.134), encoded by WP_013007075.1 or WP_013008770.1 or WP_013008772.1 or WP_041223714.1.
- Hexadecenoyl-CoA (n-C16:1CoA) <-> Trans-Hexadec-2-enoyl-CoA in the cytosol. 3-cis-2-trans-enoyl-CoA isomerase (EC 5.3.3.8), encoded by WP_013007075.1 or WP_013008770.1 or WP_013008772.1 or WP_013009010.1 or WP_041223714.1.
- FAD + Palmitoyl-CoA (n-C16:0CoA) <-> FADH2 + Trans-Hexadec-2-enoyl-CoA in the cytosol. Acyl-CoA dehydrogenase (hexadecanoyl-CoA) (EC 1.3.99.3), encoded by WP_013008534.1.
- (S)-3-Hydroxyhexadecanoyl-CoA <-> H2O + Trans-Hexadec-2-enoyl-CoA in the cytosol. 3-hydroxyacyl-CoA dehydratase (3-hydroxyhexadecanoyl-CoA) (EC 4.2.1.74), encoded by WP_013007075.1 or WP_013008770.1 or WP_013008772.1 or WP_041223548.1 or WP_041223714.1.
- 2 Acetyl-CoA <-> Acetoacetyl-CoA + CoA in the cytosol. Acetyl-CoA C-acetyltransferase (EC 2.3.1.9), encoded by WP_013008172.1 or WP_013008537.1 or WP_013008625.1.
- Acetoacetyl-CoA + H+ + NADH <-> (S)-3-Hydroxybutanoyl-CoA + NAD+ in the cytosol. 3-hydroxyacyl-CoA dehydrogenase (acetoacetyl-CoA) (EC 1.1.1.35), encoded by WP_013008536.1.
- (S)-3-Hydroxybutanoyl-CoA + NAD+ -> Acetoacetyl-CoA + H+ + NADH in the cytosol. 3-hydroxyacyl-CoA dehydrogenase (acetoacetyl-CoA) (EC 1.1.1.35), encoded by WP_013009010.1.
- Acetyl-CoA + Butanoyl-CoA <-> 3-Oxohexanoyl-CoA + CoA in the cytosol. Acetyl-CoA C-acyltransferase (butanoyl-CoA) (r) (EC 2.3.1.9), encoded by WP_013008172.1 or WP_013008537.1 or WP_013008625.1.
- 3-Oxohexanoyl-CoA + H+ + NADH <-> (S)-3-Hydroxyhexanoyl-CoA + NAD+ in the cytosol. 3-hydroxyacyl-CoA dehydrogenase (3-oxohexanoyl-CoA) (EC 1.1.1.35), encoded by WP_013008173.1 or WP_013008536.1.
- (S)-3-Hydroxyhexanoyl-CoA + NAD+ -> 3-Oxohexanoyl-CoA + H+ + NADH in the cytosol. 3-hydroxyacyl-CoA dehydrogenase (3-oxohexanoyl-CoA) (EC 1.1.1.35), encoded by WP_013009010.1.
- Acetyl-CoA + Hexanoyl-CoA (n-C6:0CoA) <-> 3-Oxooctanoyl-CoA + CoA in the cytosol. Acetyl-CoA C-acyltransferase (hexanoyl-CoA) (r) (EC 2.3.1.9), encoded by WP_013008172.1 or WP_013008537.1 or WP_013008625.1.
- 3-Oxooctanoyl-CoA + H+ + NADH <-> (S)-3-Hydroxyoctanoyl-CoA + NAD+ in the cytosol. 3-hydroxyacyl-CoA dehydrogenase (3-oxooctanoyl-CoA) (EC 1.1.1.35), encoded by WP_013008173.1 or WP_013008536.1.
- (S)-3-Hydroxyoctanoyl-CoA + NAD+ -> 3-Oxooctanoyl-CoA + H+ + NADH in the cytosol. 3-hydroxyacyl-CoA dehydrogenase (3-oxooctanoyl-CoA) (EC 1.1.1.35), encoded by WP_013009010.1.
- Acetyl-CoA + Octanoyl-CoA (n-C8:0CoA) <-> 3-Oxodecanoyl-CoA + CoA in the cytosol. Acetyl-CoA C-acyltransferase (octanoyl-CoA) (r) (EC 2.3.1.9), encoded by WP_013008172.1 or WP_013008537.1 or WP_013008625.1.
- 3-Oxodecanoyl-CoA + H+ + NADH <-> (S)-3-Hydroxydecanoyl-CoA + NAD+ in the cytosol. 3-hydroxyacyl-CoA dehydrogenase (3-oxodecanoyl-CoA) (EC 1.1.1.35), encoded by WP_013008173.1 or WP_013008536.1.
- (S)-3-Hydroxydecanoyl-CoA <-> Trans-Dec-2-enoyl-CoA + H2O in the cytosol. 3-hydroxyacyl-CoA dehydratase (3-hydroxydecanoyl-CoA) (EC 4.2.1.74), encoded by WP_013007075.1 or WP_013008770.1 or WP_013008772.1 or WP_041223548.1 or WP_041223714.1.
- Decanoyl-CoA (n-C10:0CoA) + FAD <-> Trans-Dec-2-enoyl-CoA + FADH2 in the cytosol. Acyl-CoA dehydrogenase (decanoyl-CoA) (EC 1.3.99.3), encoded by WP_013008534.1.
- (S)-3-Hydroxydecanoyl-CoA + NAD+ -> 3-Oxodecanoyl-CoA + H+ + NADH in the cytosol. 3-hydroxyacyl-CoA dehydrogenase (3-oxodecanoyl-CoA) (EC 1.1.1.35), encoded by WP_013009010.1.
- 3-Oxododecanoyl-CoA + CoA -> Acetyl-CoA + Decanoyl-CoA (n-C10:0CoA) in the cytosol. Acetyl-CoA C-acyltransferase (decanoyl-CoA) (r) (EC 2.3.1.9), encoded by WP_013008172.1 or WP_013008537.1 or WP_013008625.1.
- Acetyl-CoA + Dodecanoyl-CoA (n-C12:0CoA) <-> 3-Oxotetradecanoyl-CoA + CoA in the cytosol. Acetyl-CoA C-acyltransferase (dodecanoyl-CoA) (r) (EC 2.3.1.9), encoded by WP_013008172.1 or WP_013008537.1 or WP_013008625.1.
- 3-Oxotetradecanoyl-CoA + H+ + NADH <-> (S)-3-Hydroxytetradecanoyl-CoA + NAD+ in the cytosol. 3-hydroxyacyl-CoA dehydrogenase (3-oxotetradecanoyl-CoA) (EC 1.1.1.35), encoded by WP_013008173.1 or WP_013008536.1.
- (S)-3-Hydroxytetradecanoyl-CoA + NAD+ -> 3-Oxotetradecanoyl-CoA + H+ + NADH in the cytosol. 3-hydroxyacyl-CoA dehydrogenase (3-oxotetradecanoyl-CoA) (EC 1.1.1.35), encoded by WP_013009010.1.
- Acetyl-CoA + Tetradecanoyl-CoA (n-C14:0CoA) <-> 3-Oxohexadecanoyl-CoA + CoA in the cytosol. Acetyl-CoA C-acyltransferase (tetradecanoyl-CoA) (r) (EC 2.3.1.9), encoded by WP_013008172.1 or WP_013008537.1 or WP_013008625.1.
- 3-Oxohexadecanoyl-CoA + H+ + NADH <-> (S)-3-Hydroxyhexadecanoyl-CoA + NAD+ in the cytosol. 3-hydroxyacyl-CoA dehydrogenase (3-oxohexadecanoyl-CoA) (EC 1.1.1.35), encoded by WP_013008173.1 or WP_013008536.1.
- (S)-3-Hydroxyhexadecanoyl-CoA + NAD+ -> 3-Oxohexadecanoyl-CoA + H+ + NADH in the cytosol. 3-hydroxyacyl-CoA dehydrogenase (3-oxohexadecanoyl-CoA) (EC 1.1.1.35), encoded by WP_013009010.1.
- 3-Oxooctadecanoyl-CoA + CoA <-> Acetyl-CoA + Palmitoyl-CoA (n-C16:0CoA) in the cytosol. Acetyl-CoA acyltransferase (hexadecanoyl-CoA), (r), encoded by WP_013008537.1 or WP_013008625.1.
- Acetyl-CoA + ATP + Bicarbonate -> ADP + H+ + Malonyl-CoA + Phosphate in the cytosol. Acetyl-CoA carboxylase (EC 6.4.1.2), encoded by (WP_013007941.1 and WP_013007943.1) or (WP_013007198.1 and WP_013007199.1 and WP_013007309.1 and WP_013007889.1).
- Acyl carrier protein + Malonyl-CoA <-> CoA + Malonyl-[acyl-carrier protein] in the cytosol. Malonyl-CoA-ACP transacylase (EC 2.3.1.86), no gene assigned.
- Acetyl-ACP + H+ + Malonyl-[acyl-carrier protein] -> Acyl carrier protein + Acetoacetyl-ACP + CO2 in the cytosol. Beta-ketoacyl-ACP synthase (EC 2.3.1.86), encoded by WP_013006910.1 or WP_013006914.1.
- Acyl carrier protein + Acetyl-CoA <-> Acetyl-ACP + CoA in the cytosol. Acetyl-CoA ACP transacylase (EC 2.3.1.86), encoded by WP_013006910.1 or WP_013006914.1 or (WP_013006910.1 and WP_013006913.1).
- Acetyl-CoA + H+ + Malonyl-[acyl-carrier protein] -> Acetoacetyl-ACP + CO2 + CoA in the cytosol. Beta-ketoacyl-ACP synthase (2) (EC 2.3.1.180), encoded by WP_013006910.1 or WP_013006914.1.
- H+ + Malonyl-[acyl-carrier protein] -> Acetyl-ACP + CO2 in the cytosol. Malonyl-ACP decarboxylase (EC 4.1.1.87), encoded by WP_013006910.1 or WP_013006914.1.
- 3-Oxododecanoyl-CoA + H+ + NADH <-> (S)-3-Hydroxydodecanoyl-CoA + NAD+ in the cytosol. 3-hydroxyacyl-CoA dehydrogenase (3-oxododecanoyl-CoA) (EC 1.1.1.35), encoded by WP_013008173.1 or WP_013008536.1.
- (S)-3-Hydroxydodecanoyl-CoA + NAD+ -> 3-Oxododecanoyl-CoA + H+ + NADH in the cytosol. 3-hydroxyacyl-CoA dehydrogenase (3-oxododecanoyl-CoA) (EC 1.1.1.35), encoded by WP_013009010.1.
- 3-Oxooctadecanoyl-CoA + H+ + NADH <-> (S)-3-Hydroxyoctadecanoyl-CoA + NAD+ in the cytosol. 3-hydroxyacyl-CoA dehydrogenase (3-oxooctadecanoyl-CoA), peroxisomal (EC 1.1.1.35), encoded by WP_013008536.1.
- (S)-3-Hydroxyoctadecanoyl-CoA + NAD+ -> 3-Oxooctadecanoyl-CoA + H+ + NADH in the cytosol. 3-hydroxyacyl-CoA dehydrogenase (3-oxooctadecanoyl-CoA) (EC 1.1.1.35), encoded by WP_013009010.1.